7,8-dihydroneopterin triphosphate biosynthesis in Cyprinodon variegatus

Class: Cofactor biosynthesis. Proteins placed by automatic annotation (unreviewed entries).

Sub-pathway: 7,8-dihydroneopterin triphosphate from GTP
Step 1 of 1: GTP cyclohydrolase I (EC 3.5.4.16). Genes: ENSCVAG00000005750.1 (A0A3Q2CH54), ENSCVAG00000006132.1 (A0A3Q2DTT9)
  GTP + H2O = 7,8-dihydroneopterin 3'-triphosphate + formate + H(+) [RHEA:17473]
